Organism: Acidovorax delafieldii 2AN. Proteins placed by automatic annotation (unreviewed entries).

Sub-pathway: (S)-dihydroorotate from bicarbonate
Step 1 of 3: carbamoyl-phosphate synthase (glutamine-hydrolyzing) (EC 6.3.5.5); glutaminase (EC 3.5.1.2). Genes: carA (AcdelDRAFT_1204, C5T2S4)
  hydrogencarbonate + L-glutamine + 2 ATP + H2O = carbamoyl phosphate + L-glutamate + 2 ADP + phosphate + 2 H(+) [RHEA:18633]
  L-glutamine + H2O = L-glutamate + NH4(+) [RHEA:15889]
Step 1 of 3: carbamoyl-phosphate synthase (glutamine-hydrolyzing) (EC 6.3.5.5); carbamoyl-phosphate synthase (ammonia) (EC 6.3.4.16). Genes: carB (AcdelDRAFT_1205, C5T2S5)
  hydrogencarbonate + L-glutamine + 2 ATP + H2O = carbamoyl phosphate + L-glutamate + 2 ADP + phosphate + 2 H(+) [RHEA:18633]
  hydrogencarbonate + NH4(+) + 2 ATP = carbamoyl phosphate + 2 ADP + phosphate + 2 H(+) [RHEA:18029]
Step 2 of 3: aspartate carbamoyltransferase (EC 2.1.3.2). Genes: pyrB (AcdelDRAFT_2026, C5T546)
  carbamoyl phosphate + L-aspartate = N-carbamoyl-L-aspartate + phosphate + H(+) [RHEA:20013]
Step 3 of 3: dihydroorotase (EC 3.5.2.3). Genes: pyrC (AcdelDRAFT_2234, C5T5Q4)
  (S)-dihydroorotate + H2O = N-carbamoyl-L-aspartate + H(+) [RHEA:24296]

Sub-pathway: orotate from (S)-dihydroorotate (quinone route)
Step 1 of 1: dihydroorotate dehydrogenase (quinone) (EC 1.3.5.2). Genes: pyrD (AcdelDRAFT_1035, C5T2A5)
  (S)-dihydroorotate + a quinone = orotate + a quinol [RHEA:30187]

Sub-pathway: UMP from orotate
Step 1 of 2: orotate phosphoribosyltransferase (EC 2.4.2.10). Genes: pyrE (AcdelDRAFT_3853, C5TAC3)
  orotidine 5'-phosphate + diphosphate = orotate + 5-phospho-alpha-D-ribose 1-diphosphate [RHEA:10380]
Step 2 of 2: orotidine-5'-phosphate decarboxylase (EC 4.1.1.23). Genes: AcdelDRAFT_4841 (C5TD60)
  orotidine 5'-phosphate + H(+) = UMP + CO2 [RHEA:11596]

Pathway: UMP biosynthesis via de novo pathway (pyrimidine metabolism) in Acidovorax delafieldii 2AN.
